2763669.3 (emmamglass/ProbioticsAndWomensHealth): Phenylalanine metabolism
Organism: Qiania dongpingensis
11 reactions and 18 genes.
The model file names no subsystems; reactions are grouped by the subsystem or pathway that their identifiers have in BiGG, VMH, KEGG or MetaCyc, so a group may be only a fragment of its pathway.
Gene identifiers with a prefix, such as rim:ROI_38050, appear to be sequence matches in KEGG and can belong to other species.

reaction | equation | compartment | EC | gene rule | PMID
rxn38254_c: Phenylalanine Transaminase | L-Glutamate + Phenylpyruvate ⇌ 2-Oxoglutarate + L-Phenylalanine | cytosol | 2.6.1.1, 2.6.1.5, 2.6.1.57 | rim:ROI_38050 or ckl:CKL_0889 or ccoh:SAMEA4530647_1114 or mdv:C5Q96_00430 or tro:trd_1303 or cchv:BTM20_04870 | -
rxn32711_c: Acetaldehyde Dehydrogenase (Acetylating) | NAD + CoA + Acetaldehyde ⇌ NADH + Acetyl-CoA + H+ | cytosol | 1.2.1.10 | csci:HDCHBGLK_00499 | -
rxn32389_c: 2-phenylacetamide amidohydrolase | 2-Phenylacetamide + H2O + H+ ⇌ NH3 + PACT | cytosol | 3.5.1.4 | lagg:B0E33_10030 or vei:Veis_0353 | -
rxn30045_c: Phenylacetate-Coa Ligase | PACT + ATP + CoA → PPi + AMP + 2 H+ + Phenylacetyl-CoA | cytosol | 6.2.1.30 | dalk:DSCA_28400 or dba:Dbac_1405 or dwd:DSCW_47150 or cbol:CGC65_23325 | -
rxn16681_c: R09840 | Phenylacetyl-CoA + H2O → 2-phenylacetate + CoA + H+ | cytosol | 3.1.2.- | amij:EQM06_06745 | -
rxn04598_c: trans-Cinnamate,NADH:oxygen oxidoreductase (2,3-hydroxylating) | (E)-Cinnamate + NADH + O2 + H+ → cis-3-(3-Carboxyethenyl)-3,5-cyclohexadiene-1,2-diol + NAD | cytosol | 1.14.12.19 | rbs:RHODOSMS8_03330 | -
rxn04597_c: 3-phenylpropanoate,NADH:oxygen oxidoreductase (2,3-hydroxylating) | Phenylpropanoate + NADH + O2 + H+ → cis-3-(3-carboxyethyl)-3,5-cyclohexadiene-1,2-diol + NAD | cytosol | 1.14.12.19 | rbs:RHODOSMS8_03330 | -
rxn33688_c: Caffeoyl-CoA O-methyltransferase | Caffeoyl-CoA + S-Adenosyl-L-methionine ⇌ Feruloyl-CoA + S-Adenosyl-homocysteine + H+ | cytosol | 2.1.1.104 | fnu:FN0314 | -
rxn04604_c: 2-hydroxy-6-ketononotrienedioate hydrolase | 2-Hydroxy-6-ketononatrienedioate + H2O → Oxopent-4-enoate + H+ + Fumarate | cytosol | 3.7.1.-, 3.7.1.14 | tah:SU86_001130 | -
rxn01895_c: 2-Hydroxy-6-Oxonona-2,4-Diene-1,9-Dioate Succinylhydrolase | 2-Hydroxy-6-oxonona-2,4-diene-1,9-dioate + H2O → Succinate + H+ + Oxopent-4-enoate | cytosol | 3.7.1.-, 3.7.1.14 | tah:SU86_001130 | -
rxn01037_c: N-Benzoylglycine amidohydrolase | Hippurate + H2O ⇌ Glycine + Benzoate | cytosol | 3.5.1.32 | aak:AA2016_6286 | -